Organism: Epinephelus coioides. Proteins placed by automatic annotation (unreviewed entries).

Other members. Genes: CYP17a1 (C1KAE8)

Pathway: steroid biosynthesis (lipid metabolism) in Epinephelus coioides.
